Organism: Gossypium raimondii
Source: PlantGSEA

Genes (2):
Gorai.002G231200, Gorai.009G119900

Gene list: MIRBASE_MIR8754
Predicted targets of miR8754
